Carbohydrate-active enzymes of one genome, by CAZy family (locus or protein name [GenBank protein]).
Glycoside Hydrolases (GH) in 57 proteins; GlycosylTransferases (GT) in 46 proteins; Carbohydrate Esterases (CE) in 5 proteins; Carbohydrate-Binding Modules (CBM) in 8 proteins

GH1
  E4U79_05750 [QJZ39016.1]
  E4U79_04705 [QJZ38832.1]
GH2
  E4U79_03780 (EbgA) [QJZ38675.1]
  E4U79_22385 [QJZ41936.1]
GH3
  E4U79_08685 (BglX) [QJZ39547.1]
  E4U79_17265 (NagZ) [QJZ41023.1]
GH4
  E4U79_00320 [QJZ38029.1]
  E4U79_12150 [QJZ40139.1]
  E4U79_25980 (MelA) [QJZ42574.1]
GH8
  E4U79_01425 (BcsZ) [QJZ43014.1]
GH13
  E4U79_01185 (MalS) [QJZ38190.1]
  E4U79_25350 (TreC) [QJZ42461.1]
  E4U79_14985 (fragment) [QJZ40633.1]
  E4U79_14990 (fragment) [QJZ40634.1]
  E4U79_10960 (AmyA) [QJZ39923.1]
GH23
  E4U79_06570 (MltF) [QJZ39153.1]
  E4U79_16235 (EmtA) [QJZ40839.1]
  E4U79_24625 (SltY) [QJZ42336.1]
  E4U79_04360 (MltC) [QJZ43029.1]
GH23+CBM50+CBM50
  E4U79_23510 (MltD) [QJZ42133.1]
GH24
  E4U79_08935 [QJZ39590.1]
  E4U79_06190 (fragment) [QJZ39088.1]
  E4U79_10570 [QJZ39861.1]
  E4U79_20150 [QJZ41533.1]
  E4U79_18735 [QJZ41279.1]
  E4U79_17030 [QJZ40982.1]
  E4U79_26645 [QJZ42695.1]
  E4U79_09975 [QJZ39769.1]
  E4U79_13110 [QJZ40309.1]
  E4U79_13485 [QJZ40367.1]
  E4U79_15445 [QJZ40712.1]
  E4U79_13830 [QJZ40424.1]
  E4U79_15755 [QJZ40763.1]
GH25
  E4U79_09245 [QJZ39643.1]
GH31
  E4U79_00760 (YicI) [QJZ38109.1]
  E4U79_27705 (YihQ) [QJZ42882.1]
GH32
  E4U79_07540 [QJZ39335.1]
GH37
  E4U79_01485 (TreF) [QJZ38245.1]
GH63
  E4U79_03760 [QJZ38671.1]
GH65
  E4U79_14950 (YcjT) [QJZ40627.1]
GH73
  E4U79_17400 (FlgJ) [QJZ41050.1]
GH77
  E4U79_02200 (MalQ) [QJZ38379.1]
GH102
  E4U79_05250 (MltA) [QJZ38924.1]
GH103
  E4U79_05825 [QJZ39029.1]
GH104
  E4U79_16570 [QJZ40901.1]
  E4U79_23090 [QJZ42056.1]
GH127
  E4U79_01155 [QJZ38185.1]
GH186
  E4U79_17560 (MdoG) [QJZ43173.1]
  E4U79_14630 [QJZ40567.1]
GHnc
  E4U79_01190 [QJZ38191.1]
  E4U79_05030 [QJZ38886.1]
  E4U79_00540 (EtgA) [QJZ38069.1]
  E4U79_17320 (YceG) [QJZ41034.1]
GT1
  E4U79_17775 [QJZ41114.1]
GT2
  E4U79_00955 (WaaH) [QJZ38147.1]
  E4U79_08065 (ArnC) [QJZ39432.1]
  E4U79_01415 (BcsA) [QJZ38232.1]
  E4U79_01830 [QJZ38306.1]
  E4U79_09550 [QJZ39697.1]
  E4U79_09455 (WcaA) [QJZ39679.1]
  E4U79_09475 (WcaE) [QJZ39683.1]
  E4U79_09560 [QJZ39699.1]
  E4U79_18300 (PgaC) [QJZ41202.1]
  E4U79_17555 (MdoH) [QJZ41079.1]
GT4
  E4U79_00915 [QJZ38139.1]
  E4U79_00890 [QJZ38134.1]
  E4U79_28535 [QJZ43279.1]
  E4U79_09530 (WcaL) [QJZ39693.1]
  E4U79_09575 [QJZ39702.1]
  E4U79_09500 (WcaI) [QJZ39687.1]
GT5
  E4U79_02120 (GlgA) [QJZ38364.1]
GT8
  E4U79_00910 [QJZ38138.1]
  E4U79_00900 (WaaO) [QJZ38136.1]
GT9
  E4U79_00885 (RfaQ) [QJZ38133.1]
  E4U79_00925 (RfaC) [QJZ38141.1]
  E4U79_00930 (RfaF) [QJZ38142.1]
GT19
  E4U79_23660 (LpxB) [QJZ42157.1]
GT20
  E4U79_11290 (OtsA) [QJZ39980.1]
GT26
  E4U79_28150 (RffM) [QJZ42957.1]
GT28
  E4U79_24105 (MurG) [QJZ42242.1]
GT30
  E4U79_00880 [QJZ38132.1]
GT35
  E4U79_02125 [QJZ38365.1]
  E4U79_02195 (MalP) [QJZ38378.1]
GT44
  E4U79_04250 (fragment) [QJZ38758.1]
  E4U79_28960 (ToxB) [QJZ43346.1]
GT51
  E4U79_06775 (PbpC) [QJZ39193.1]
  E4U79_02300 (MrcA) [QJZ38399.1]
  E4U79_03110 (MtgA) [QJZ38548.1]
  E4U79_23820 (MrcB) [QJZ42187.1]
GT56
  E4U79_28160 (RffT) [QJZ42959.1]
GT83
  E4U79_08050 (ArnT) [QJZ39429.1]
GT119
  E4U79_20995 (MrdB) [QJZ41673.1]
  E4U79_24110 (FtsW) [QJZ42243.1]
GT120
  E4U79_28155 (WzyE) [QJZ42958.1]
GT121
  E4U79_00920 (RfaL) [QJZ38140.1]
GTnc
  E4U79_21375 (NrfB) [QJZ41744.1]
  E4U79_09465 (WcaC) [QJZ39681.1]
  E4U79_20020 (Nleb2) [QJZ41511.1]
  E4U79_04265 (NleB) [QJZ38760.1]
CE4+GH153
  E4U79_18295 (PgaB) [QJZ41201.1]
CE8
  E4U79_20270 [QJZ41552.1]
CE9
  E4U79_03490 (NagA) [QJZ38618.1]
  E4U79_20805 (NagA) [QJZ41647.1]
CE11
  E4U79_24075 (LpxC) [QJZ42236.1]
CBM34+GH13
  E4U79_22105 (MalZ) [QJZ41882.1]
CBM48+GH13
  E4U79_02105 (GlgB) [QJZ38361.1]
  E4U79_02110 (GlgX) [QJZ38362.1]
CBM50
  E4U79_06020 (KbP) [QJZ39062.1]
  E4U79_04890 [QJZ38866.1]
  E4U79_05630 (NlpD) [QJZ38993.1]
  E4U79_11505 (MepM) [QJZ40018.1]

This is Escherichia coli O157:H7 YB14-1.